L-proline biosynthesis in Magnusiomyces paraingens

Class: Amino-acid biosynthesis. Proteins placed by automatic annotation (unreviewed entries).

Sub-pathway: L-glutamate 5-semialdehyde from L-glutamate
Step 2 of 2: glutamate-5-semialdehyde dehydrogenase (EC 1.2.1.41). Genes: SAPINGB_P002337 (A0A5E8BDE3)
  L-glutamate 5-semialdehyde + phosphate + NADP(+) = L-glutamyl 5-phosphate + NADPH + H(+) [RHEA:19541]

Sub-pathway: L-glutamate 5-semialdehyde from L-ornithine
Step 1 of 1: ornithine aminotransferase (EC 2.6.1.13). Genes: SAPINGB_P001194 (A0A5E8B4H2)
  a 2-oxocarboxylate + L-ornithine = L-glutamate 5-semialdehyde + an L-alpha-amino acid [RHEA:13877]

Sub-pathway: L-proline from L-glutamate 5-semialdehyde
Step 1 of 1: pyrroline-5-carboxylate reductase (EC 1.5.1.2). Genes: SAPINGB_P005631 (A0A5E8C2Y7)
  L-proline + NADP(+) = (S)-1-pyrroline-5-carboxylate + NADPH + 2 H(+) [RHEA:14109]
